(R)-pantothenate biosynthesis in Stakelama pacifica

Class: Cofactor biosynthesis. Proteins placed by automatic annotation (unreviewed entries).

Sub-pathway: (R)-pantoate from 3-methyl-2-oxobutanoate
Step 1 of 2: 3-methyl-2-oxobutanoate hydroxymethyltransferase (EC 2.1.2.11). Genes: panB (EV664_10973, A0A4R6FH94)
  (6R)-5,10-methylene-5,6,7,8-tetrahydrofolate + 3-methyl-2-oxobutanoate + H2O = 2-dehydropantoate + (6S)-5,6,7,8-tetrahydrofolate [RHEA:11824]

Sub-pathway: (R)-pantothenate from (R)-pantoate and beta-alanine
Step 1 of 1: pantoate--beta-alanine ligase (AMP-forming) (EC 6.3.2.1). Genes: panC (EV664_11385, A0A4R6FDY4)
  (R)-pantoate + beta-alanine + ATP = (R)-pantothenate + AMP + diphosphate + H(+) [RHEA:10912]
